Complex: Predicted complex CTSO-GRN-NAPSA-PSAP and others
Organism: Homo sapiens
Complex Portal accession: CPX-13870

Components:
NAPSA (Napsin-A, UniProt O96009)
PSAP (Prosaposin, UniProt P07602)
GRN (Progranulin, UniProt P28799)
CTSO (Cathepsin O, UniProt P43234)
SPACA4 (Sperm acrosome membrane-associated protein 4, UniProt Q8TDM5)
SYT4 (Synaptotagmin-4, UniProt Q9H2B2)

hu.MAP: huMAP3_11748.1
Evidence: machine learning method evidence used in automatic assertion (ECO:0008004)